Organism: Halothiobacillus neapolitanus c2. Proteins placed by automatic annotation (unreviewed entries).

Sub-pathway: L-histidine from 5-phospho-alpha-D-ribose 1-diphosphate
Step 1 of 9: ATP phosphoribosyltransferase (EC 2.4.2.17). Genes: hisG (Hneap_0766, D0KYU2)
  1-(5-phospho-beta-D-ribosyl)-ATP + diphosphate = 5-phospho-alpha-D-ribose 1-diphosphate + ATP [RHEA:18473]
Step 2 of 9: phosphoribosyl-ATP diphosphatase (EC 3.6.1.31). Genes: hisE (Hneap_0116, D0KWI3)
  1-(5-phospho-beta-D-ribosyl)-ATP + H2O = 1-(5-phospho-beta-D-ribosyl)-5'-AMP + diphosphate + H(+) [RHEA:22828]
Step 3 of 9: phosphoribosyl-AMP cyclohydrolase (EC 3.5.4.19); phosphoribosyl-ATP diphosphatase (EC 3.6.1.31). Genes: hisI (Hneap_0115, D0KWI2)
  1-(5-phospho-beta-D-ribosyl)-5'-AMP + H2O = 1-(5-phospho-beta-D-ribosyl)-5-[(5-phospho-beta-D-ribosylamino)methylideneamino]imidazole-4-carboxamide [RHEA:20049]
  1-(5-phospho-beta-D-ribosyl)-ATP + H2O = 1-(5-phospho-beta-D-ribosyl)-5'-AMP + diphosphate + H(+) [RHEA:22828]
Step 4 of 9: 1-(5-phosphoribosyl)-5-[(5-phosphoribosylamino)methylideneamino]imidazole-4-carboxamide isomerase (EC 5.3.1.16). Genes: hisA (Hneap_0113, D0KWI0)
  1-(5-phospho-beta-D-ribosyl)-5-[(5-phospho-beta-D-ribosylamino)methylideneamino]imidazole-4-carboxamide = 5-[(5-phospho-1-deoxy-D-ribulos-1-ylimino)methylamino]-1-(5-phospho-beta-D-ribosyl)imidazole-4-carboxamide [RHEA:15469]
Step 5 of 9: imidazole glycerol-phosphate synthase (EC 4.3.2.10). Genes: hisF (Hneap_0114, D0KWI1)
  5-[(5-phospho-1-deoxy-D-ribulos-1-ylimino)methylamino]-1-(5-phospho-beta-D-ribosyl)imidazole-4-carboxamide + L-glutamine = D-erythro-1-(imidazol-4-yl)glycerol 3-phosphate + 5-amino-1-(5-phospho-beta-D-ribosyl)imidazole-4-carboxamide + L-glutamate + H(+) [RHEA:24793]
Step 5 of 9: imidazole glycerol-phosphate synthase (EC 4.3.2.10); glutaminase (EC 3.5.1.2). Genes: hisH (Hneap_0112, D0KWH9)
  5-[(5-phospho-1-deoxy-D-ribulos-1-ylimino)methylamino]-1-(5-phospho-beta-D-ribosyl)imidazole-4-carboxamide + L-glutamine = D-erythro-1-(imidazol-4-yl)glycerol 3-phosphate + 5-amino-1-(5-phospho-beta-D-ribosyl)imidazole-4-carboxamide + L-glutamate + H(+) [RHEA:24793]
  L-glutamine + H2O = L-glutamate + NH4(+) [RHEA:15889]
Step 6 of 9: imidazoleglycerol-phosphate dehydratase (EC 4.2.1.19). Genes: hisB (Hneap_0111, D0KWH8)
  D-erythro-1-(imidazol-4-yl)glycerol 3-phosphate = 3-(imidazol-4-yl)-2-oxopropyl phosphate + H2O [RHEA:11040]
Step 7 of 9: histidinol-phosphate transaminase (EC 2.6.1.9). Genes: hisC (Hneap_0768, D0KYU4), hisC (Hneap_1335, D0L0E6)
  L-histidinol phosphate + 2-oxoglutarate = 3-(imidazol-4-yl)-2-oxopropyl phosphate + L-glutamate [RHEA:23744]
Step 9 of 9: histidinol dehydrogenase (EC 1.1.1.23). Genes: hisD (Hneap_0767, D0KYU3)
  L-histidinol + 2 NAD(+) + H2O = L-histidine + 2 NADH + 3 H(+) [RHEA:20641]

Not placed at a step:
Other members. Genes: hisZ (Hneap_2008, D0KVK0)

Pathway: L-histidine biosynthesis (amino-acid biosynthesis) in Halothiobacillus neapolitanus c2.
